Urate degradation in Fragilariopsis cylindrus CCMP1102

Class: Purine metabolism. Proteins placed by automatic annotation (unreviewed entries).

Sub-pathway: (S)-allantoin from urate
Step 3 of 3: 2-oxo-4-hydroxy-4-carboxy-5-ureidoimidazoline decarboxylase (EC 4.1.1.97); hydroxyisourate hydrolase (EC 3.5.2.17). Genes: FRACYDRAFT_174022 (A0A1E7ETS4)
  5-hydroxy-2-oxo-4-ureido-2,5-dihydro-1H-imidazole-5-carboxylate + H(+) = (S)-allantoin + CO2 [RHEA:26301]
  5-hydroxyisourate + H2O = 5-hydroxy-2-oxo-4-ureido-2,5-dihydro-1H-imidazole-5-carboxylate + H(+) [RHEA:23736]
